Beta-alanine betaine biosynthesis

Organism: Avena sativa
Source: Plant Reactome R-ASA-1119528; GO: amino-acid betaine biosynthetic process (GO:0006578)

Inferred computationally, by protein orthology, from the curated rice pathway; names of forms and residue numbers follow that pathway's proteins.

Parent pathway: Amino acid biosynthesis

Steps in order:

1. Beta-alanine methylation
Reaction: AdoMet + b-Ala -> N-methyl-beta-alanine + AdoHcy
Takes place in: cytosol
Catalyst: Homologues of O-methyltransferase, amine N-methyltransferase activity (EC 2.1.1.49)
Where:
  AdoMet = S-adenosyl-L-methionine zwitterion
  b-Ala = beta-alanine zwitterion
  AdoHcy = S-adenosyl-L-homocysteine zwitterion
  Homologues of O-methyltransferase = any of AVESA.00001b.r3.6Dg0001788, AVESA.00001b.r3.6Cg0001132, AVESA.00001b.r3.6Ag0002120
Follows, from another pathway: Conversion of 3-aminopropionaldehyde to beta-alanine (in Beta-alanine biosynthesis I)
Leads to: step 2

2. N-methyl-beta-alanine methylation
Reaction: N-methyl-beta-alanine + AdoMet -> N,N-dimethyl-beta-alanine + AdoHcy
Takes place in: cytosol
Leads to: step 3

3. beta-alanine-betaine biosynthesis
Reaction: N,N-dimethyl-beta-alanine + AdoMet -> beta-alanine betaine + AdoHcy
Takes place in: cytosol

Participating genes (3): AVESA.00001b.r3.6Ag0002120, AVESA.00001b.r3.6Cg0001132, AVESA.00001b.r3.6Dg0001788